Type III secretion system in Pluralibacter gergoviae FB2

Genome GCF_000757785.1 (Gammaproteobacteria); 6 of 37 orthologous groups present.

- FlgN, Flagellar biosynthesis/type III secretory pathway chaperone FlgN (COG3418): LG71_RS07200 (WP_225823470.1, 150 aa), LG71_RS18620 (WP_043084577.1, 137 aa)
- MltE, Lytic murein transglycosylase or regulatory protein (may contain LysM/invasin domain), includes type III secretion system proteins IagB/IpgF/YsaH (COG0741): LG71_RS08360 (WP_043086426.1, 360 aa), LG71_RS14545 (WP_043083447.1, 206 aa), LG71_RS23490 (WP_043085856.1, 454 aa), LG71_RS24485 (WP_043086110.1, 645 aa)
- SctG, Type III secretion system pilotin YscW/InvH/MxiM, SctG/YbaY family (COG3126): LG71_RS22540 (WP_043085600.1, 190 aa)
- SctL, Flagellar biosynthesis/Type III secretion system stator protein FliH/YscL/OrgB/HrpE, SctL family (COG1317): LG71_RS07385 (WP_230677238.1, 239 aa), LG71_RS13765 (WP_043083228.1, 237 aa)
- SctN, Flagellar biosynthesis/Type III secretion system ATPase FliI/YscN/InvC/EscN, SctN family (COG1157): LG71_RS07390 (WP_043081935.1, 455 aa), LG71_RS13760 (WP_043083227.1, 454 aa)
- SctQ, Flagellar biosynthesis/Type III secretion system protein FliN/YscQ/SpaO/HrcQ, SctQ family (COG1886): LG71_RS07415 (WP_043081941.1, 129 aa), LG71_RS13735 (WP_043083219.1, 143 aa)
Not found in this genome: LcrH (COG6021), LcrQ (COG6030), SctA (COG6009), SctB (COG6010), SctD (COG6011), SctE (COG5613), SctF (COG6012), SctI (COG6013), SctJ (COG4669), SctK (COG6014), SctO (COG6015), SctP (COG6016), SctR (COG4790), SctS (COG4794), SctT (COG4791), SctU (COG4792), SctV (COG4789), SctW (COG6017), SycN (COG6023), TyeA (COG6024), YlqH (COG2257), YopE (COG6025), YopH (COG5599), YopM (COG4886), YopP (COG6026), YopR (COG6028), YopT (COG6029), YscB (COG6020), YscE (COG6019), YscG (COG6018), YscX (COG6022)
